One subsystem of EMBL GEMs Mesorhizobium alhagi CCNWXJ12 2, a genome-scale metabolic model of Mesorhizobium alhagi CCNWXJ12 2: 6 reactions and 8 genes.
The model file names no subsystems; reactions are grouped by the subsystem or pathway that their identifiers have in BiGG, VMH, KEGG or MetaCyc, so a group may be only a fragment of its pathway.

reaction | equation | compartment | EC | gene rule | PMID
Isocitrate lyase | Isocitrate → Glyoxylate + Succinate | cytosol | 4.1.3.1 | WP_008838601.1 | -
Malate synthase | Acetyl-CoA + Glyoxylate + H2O → CoA + H+ + L-Malate | cytosol | 2.3.3.9 | WP_008834099.1 | -
Malic enzyme (NADP) | L-Malate + NADP+ → CO2 + NADPH + Pyruvate | cytosol | 1.1.1.40 | WP_008834346.1 or WP_008837989.1 | -
Inorganic diphosphatase | H2O + Diphosphate → H+ + 2 Phosphate | cytosol | 3.6.1.1 | WP_008834795.1 or WP_008838164.1 or WP_040586361.1 | -
Inorganic triphosphatase | H2O + Inorganic triphosphate → H+ + Phosphate + Diphosphate | cytosol | 3.6.1.25 | WP_008838164.1 or WP_040586361.1 | -
Phosphoenolpyruvate carboxykinase | ATP + Oxaloacetate → ADP + CO2 + Phosphoenolpyruvate | cytosol | 4.1.1.49 | WP_008834407.1 | -

Subsystem: Anaplerotic Reactions